Phosphatidylcholine biosynthesis in Cajanus cajan

Class: Phospholipid metabolism. Proteins placed by automatic annotation (unreviewed entries).

Member: phosphatidyl-N-methylethanolamine N-methyltransferase (EC 2.1.1.71). Genes: KK1_000063 (A0A151SGK2)
  a 1,2-diacyl-sn-glycero-3-phospho-N,N-dimethylethanolamine + S-adenosyl-L-methionine = a 1,2-diacyl-sn-glycero-3-phosphocholine + S-adenosyl-L-homocysteine + H(+) [RHEA:32739]
  a 1,2-diacyl-sn-glycero-3-phospho-N-methylethanolamine + S-adenosyl-L-methionine = a 1,2-diacyl-sn-glycero-3-phospho-N,N-dimethylethanolamine + S-adenosyl-L-homocysteine + H(+) [RHEA:32735]
